AMP biosynthesis via de novo pathway in Desulfobacter latus

Class: Purine metabolism. Proteins placed by automatic annotation (unreviewed entries).

Sub-pathway: AMP from IMP
Step 1 of 2: adenylosuccinate synthase (EC 6.3.4.4). Genes: purA (HXW94_06135, A0A850SYR4)
  IMP + L-aspartate + GTP = N(6)-(1,2-dicarboxyethyl)-AMP + GDP + phosphate + 2 H(+) [RHEA:15753]
Step 2 of 2: adenylosuccinate lyase (EC 4.3.2.2). Genes: purB (HXW94_02620, A0A850T960)
  (2S)-2-[5-amino-1-(5-phospho-beta-D-ribosyl)imidazole-4-carboxamido]succinate = 5-amino-1-(5-phospho-beta-D-ribosyl)imidazole-4-carboxamide + fumarate [RHEA:23920]
  N(6)-(1,2-dicarboxyethyl)-AMP = fumarate + AMP [RHEA:16853]
